A KEGG organism pathway
Organism: Acinetobacter junii (Prokaryotes > Bacteria > other Gammaproteobacteria > Acinetobacter)
Genes are placed on KEGG's reference pathway by orthology. The organism may not use every step.
Only part of this genome's gene assignments is listed here.

Genes:
* BVL33_01665: DNA-3-methyladenine glycosidase [K01246; EC 3.2.2.20]
* ligA (BVL33_05575): DNA ligase (NAD+) [K01972; EC 6.5.1.2]

This pathway is Base excision repair - Acinetobacter junii.
KEGG pathway ajn03410
Class: Genetic Information Processing > Replication and repair
